Organism: Homo sapiens
Category: Metabolite Pathway / Metabolic

Description
3-Hydroxytrideca-4,6-dienoylcarnitine is an acylcarnitine. The general role of acylcarnitines is to transport acyl-groups, organic acids and fatty acids, from the cytoplasm into the mitochondria so that they can be broken down to produce energy. As part of this process, 3-hydroxytrideca-4,6-dienoic acid is first transported into the cell via the long-chain fatty acid transport protein 1 (FATP1). Once inside the cell it undergoes a reaction to form an acyl-CoA derivative called 3-hydroxytrideca-4,6-dienoyl-CoA. This reaction is facilitated by the long-chain fatty-acid CoA ligase 1 protein, which adds a CoA moiety to appropriate acyl groups. Many acyl-CoA groups will then further react with other zwitterionic compounds such as carnitine (to form acylcarnitines) and amino acids (to form acyl amides). The carnitine needed to form acylcarnitines inside the cell is transported into the cell by the organic cation/carnitine transporter 2. In forming an acylcarnitine derivative, 3-hydroxytrideca-4,6-dienoyl-CoA reacts with L-carnitine to form 3-hydroxytrideca-4,6-dienoylcarnitine. This reaction is catalyzed by carnitine O-palmitoyltransferase. This enzyme resides in the mitochondrial outer membrane. While this reaction takes place, the 3-hydroxytrideca-4,6-dienoylcarnitine is moved into the mitochondrial intermembrane space. Following the reaction, the newly synthesized acylcarnitine is transported into the mitochondrial matrix by a mitochondrial carnitine/acylcarnitine carrier protein found in the mitochondrial inner membrane. Once in the matrix, 3-hydroxytrideca-4,6-dienoylcarnitine can react with the carnitine O-palmitoyltransferase 2 enzyme found in the mitochondrial inner membrane to once again form 3-hydroxytrideca-4,6-dienoyl-CoA and L-carnitine. 3-Hydroxytrideca-4,6-dienoyl-CoA then enters into the mitochondrial beta-oxidation pathway to form aceytl-CoA. Acetyl-CoA can go on to enter the TCA cycle, or it can react with L-carnitine to form L-acetylcarnitine in a reaction catalyzed by Carnitine O-acetyltransferase. This reaction can occur in both directions, and L-acetylcarnitine and CoA can react to form acetyl-CoA and L-carnitine in certain circumstances. Finally, acetyl-CoA in the cytosol can be catalyzed by acetyl-CoA carboxylase 1 to form malonyl-CoA, which inhibits the action of carnitine O-palmitoyltransferase 1, thereby preventing 3-hydroxytrideca-4,6-dienoylcarnitine from forming and thereby preventing it from being transported into the mitochondria.

Proteins
Carnitine O-palmitoyltransferase 1, liver isoform (CPT1A, P50416); Long-chain fatty acid transport protein 1 (SLC27A1, Q6PCB7); Mitochondrial carnitine/acylcarnitine carrier protein (SLC25A20, O43772); Long-chain-fatty-acid--CoA ligase 1 (ACSL1, P33121); Acetyl-CoA carboxylase 1 (ACACA, Q13085); Malonyl-CoA decarboxylase, mitochondrial (MLYCD, O95822); Carnitine O-palmitoyltransferase 2, mitochondrial (CPT2, P23786); Carnitine O-acetyltransferase (CRAT, P43155); Transporter

Genes in the diagram
SLC22A5

Compounds and other labels in the diagram
Acetyl-CoA; Adenosine monophosphate; Adenosine triphosphate; Biotin; Carbon dioxide; Coenzyme A; Fatty Acids; L-Acetylcarnitine; L-Carnitine; Magnesium; Malonyl-CoA; Manganese; Pyrophosphate

Reactions among these elements
1. Malonyl-CoA => Acetyl-CoA + Carbon dioxide; catalysed by Malonyl-CoA decarboxylase, mitochondrial (MLYCD)
2. Acetyl-CoA + L-Carnitine <=> L-Acetylcarnitine + Coenzyme A; catalysed by Carnitine O-acetyltransferase (CRAT)
3. L-Acetylcarnitine + L-Carnitine => Acetyl-CoA + Coenzyme A; catalysed by Carnitine O-acetyltransferase (CRAT)
4. Acetyl-CoA => Malonyl-CoA; catalysed by Acetyl-CoA carboxylase 1 (ACACA)

References
PMID 1607358, PMID 8584017, PMID 14702039, PMID 12189492, PMID 7892212

Pathway: Acylcarnitine 3-Hydroxytrideca-4,6-dienoylcarnitine (SMP0124117, PW125573)